Nucleotides and nucleic acids in Magnetospirillum magneticum AMB 1
Subsystem of EMBL GEMs Magnetospirillum magneticum AMB 1, a genome-scale metabolic model of Magnetospirillum magneticum AMB 1. It holds 3 reactions and 1 gene.
The model file names no subsystems; reactions are grouped by the subsystem or pathway that their identifiers have in BiGG, VMH, KEGG or MetaCyc, so a group may be only a fragment of its pathway.

reaction | equation | compartment | EC | gene rule | PMID
ADADir: Deoxycytidine kinase | ATP + Deoxycytidine → ADP + DCMP + H+ | cytosol | 2.7.1.145, 2.7.1.213, 2.7.1.74 | - | -
PRAIS_1: Phosphoribosylaminoimidazole synthetase | ATP + 2-(Formamido)-N1-(5-phospho-D-ribosyl)acetamidine → ADP + 5-amino-1-(5-phospho-D-ribosyl)imidazole + H+ + Phosphate | cytosol | 6.3.3.1 | WP_050750724.1 | -
URIC: Uricase | 2 H2O + O2 + Urate → Allantoin + CO2 + Hydrogen peroxide | cytosol | 1.7.3.3 | - | -